A KEGG organism pathway
Organism: Saccharomycodes ludwigii (Eukaryotes > Fungi > Ascomycetes > Saccharomycetes)
The steps and any description are KEGG's general ones. This genome's genes are matched to them by orthology.

Reactions:
(4Z,7Z,10Z,13Z,16Z,19Z)-Docosahexaenoyl-CoA => (4Z,7Z,10Z,13Z,16Z,19Z)-Docosahexaenoic acid. (4Z,7Z,10Z,13Z,16Z,19Z)-Docosahexaenoyl-CoA + H2O <=> CoA + (4Z,7Z,10Z,13Z,16Z,19Z)-Docosahexaenoic acid (R08180, EC 3.1.2.2). Catalysed by acyl-coenzyme A thioesterase 1/2/4: SCDLUD_004661.
Palmitoyl-CoA => Hexadecanoic acid. Palmitoyl-CoA + H2O <=> CoA + Hexadecanoic acid (R01274, EC 3.1.2.2). Catalysed by acyl-coenzyme A thioesterase 1/2/4: SCDLUD_004661.
Palmitoyl-CoA => 3-Oxostearoyl-CoA + CO2 + CoA. Malonyl-CoA + Palmitoyl-CoA <=> 3-Oxostearoyl-CoA + CoA + CO2 (R07758, EC 2.3.1.199). Catalysed by fatty acid elongase 2: SCDLUD_004033; fatty acid elongase 3: SCDLUD_004221.
3-Oxostearoyl-CoA + NADPH + H+ => NADP+ + 3-Hydroxyoctadecanoyl-CoA. 3-Oxostearoyl-CoA + NADPH + H+ <=> 3-Hydroxyoctadecanoyl-CoA + NADP+ (R07759, EC 1.1.1.330). Catalysed by 17beta-estradiol 17-dehydrogenase / very-long-chain 3-oxoacyl-CoA reductase: SCDLUD_001986.
3-Hydroxyoctadecanoyl-CoA => (2E)-Octadecenoyl-CoA. 3-Hydroxyoctadecanoyl-CoA <=> (2E)-Octadecenoyl-CoA + H2O (R07760, EC 4.2.1.134). Catalysed by very-long-chain (3R)-3-hydroxyacyl-CoA dehydratase: SCDLUD_003669.
NADPH + H+ + (2E)-Octadecenoyl-CoA => Stearoyl-CoA. (2E)-Octadecenoyl-CoA + NADPH + H+ <=> Stearoyl-CoA + NADP+ (R07761, EC 1.3.1.93). Catalysed by very-long-chain enoyl-CoA reductase: SCDLUD_002395.
Stearoyl-CoA => Oleoyl-CoA. Stearoyl-CoA + 2 Ferrocytochrome b5 + Oxygen + 2 H+ <=> Oleoyl-CoA + 2 Ferricytochrome b5 + 2 H2O (R02222, EC 1.14.19.1). Catalysed by stearoyl-CoA desaturase (Delta-9 desaturase): SCDLUD_000970.
Oleoyl-CoA => (9Z)-Octadecenoic acid. Oleoyl-CoA + H2O <=> CoA + (9Z)-Octadecenoic acid (R08176, EC 3.1.2.2). Catalysed by acyl-coenzyme A thioesterase 1/2/4: SCDLUD_004661.
gamma-Linolenoyl-CoA => (6Z,9Z,12Z)-Octadecatrienoic acid. gamma-Linolenoyl-CoA + H2O <=> CoA + (6Z,9Z,12Z)-Octadecatrienoic acid (R08181, EC 3.1.2.2). Catalysed by acyl-coenzyme A thioesterase 1/2/4: SCDLUD_004661.
Linoleoyl-CoA => Linoleate. Linoleoyl-CoA + H2O <=> CoA + Linoleate (R08177, EC 3.1.2.2). Catalysed by acyl-coenzyme A thioesterase 1/2/4: SCDLUD_004661.
(9Z,12Z,15Z)-Octadecatrienoyl-CoA => (9Z,12Z,15Z)-Octadecatrienoic acid. (9Z,12Z,15Z)-Octadecatrienoyl-CoA + H2O <=> CoA + (9Z,12Z,15Z)-Octadecatrienoic acid (R08178, EC 3.1.2.2). Catalysed by acyl-coenzyme A thioesterase 1/2/4: SCDLUD_004661.
Stearoyl-CoA => Octadecanoic acid. Stearoyl-CoA + H2O <=> CoA + Octadecanoic acid (R08174, EC 3.1.2.2). Catalysed by acyl-coenzyme A thioesterase 1/2/4: SCDLUD_004661.
Eicosanoyl-CoA => Icosanoic acid. Eicosanoyl-CoA + H2O <=> CoA + Icosanoic acid (R08175, EC 3.1.2.2). Catalysed by acyl-coenzyme A thioesterase 1/2/4: SCDLUD_004661.
(5Z,8Z,11Z,14Z,17Z)-Icosapentaenoyl-CoA => (5Z,8Z,11Z,14Z,17Z)-Icosapentaenoic acid. (5Z,8Z,11Z,14Z,17Z)-Icosapentaenoyl-CoA + H2O <=> CoA + (5Z,8Z,11Z,14Z,17Z)-Icosapentaenoic acid (R08179, EC 3.1.2.2). Catalysed by acyl-coenzyme A thioesterase 1/2/4: SCDLUD_004661.
8,11,14-Eicosatrienoyl-CoA => Dihomo-gamma-linolenate. 8,11,14-Eicosatrienoyl-CoA + H2O <=> CoA + Dihomo-gamma-linolenate (R08182, EC 3.1.2.2). Catalysed by acyl-coenzyme A thioesterase 1/2/4: SCDLUD_004661.
Arachidonyl-CoA => Arachidonate. Arachidonyl-CoA + H2O <=> CoA + Arachidonate (R08183, EC 3.1.2.2). Catalysed by acyl-coenzyme A thioesterase 1/2/4: SCDLUD_004661.
Palmitoyl-CoA => Palmitoleoyl-CoA. Palmitoyl-CoA + 2 Ferrocytochrome b5 + Oxygen + 2 H+ <=> Palmitoleoyl-CoA + 2 Ferricytochrome b5 + 2 H2O (R12173, EC 1.14.19.1). Catalysed by stearoyl-CoA desaturase (Delta-9 desaturase): SCDLUD_000970.

The pathway described above: Biosynthesis of unsaturated fatty acids - Saccharomycodes ludwigii
KEGG pathway slud01040
Class: Metabolism > Lipid metabolism

Modules complete in this genome:
Fatty acid elongation in endoplasmic reticulum (M00415)
